# Amino acid metabolism > glutamate group amino acid biosynthesis

Organism: Spirodela polyrhiza
Source: MapMan bin assignment (MapMan store resource 545)

Amino acid metabolism > glutamate group amino acid biosynthesis > glutamate-derived amino acids (25):
- spipo0g0020600
- spipo13g0001000
- spipo13g0042800
- spipo15g0042300
- spipo17g0023100
- spipo1g0100800
- spipo22g0036200
- spipo23g0007700
- spipo23g0007900
- spipo23g0008100
- spipo23g0008200
- spipo23g0008400
- spipo26g0014600
- spipo26g0014700
- spipo2g0000300
- spipo2g0119600
- spipo3g0104000
- spipo5g0061300
- spipo5g0067900
- spipo6g0074800
- spipo7g0051300
- spipo8g0004200
- spipo8g0016900
- spipo8g0040100
- spipo9g0051900

Amino acid metabolism > glutamate group amino acid biosynthesis > histidine (10):
spipo3g0073900, spipo9g0007700, spipo0g0120200, spipo20g0006900, spipo16g0055600, spipo8g0054700, spipo1g0028000, spipo30g0007300, spipo14g0033100, spipo2g0012700

Identifier: 4.1
Parent bin: Amino acid metabolism
Child terms with annotated genes: Amino acid metabolism > glutamate group amino acid biosynthesis > glutamate-derived amino acids (25); Amino acid metabolism > glutamate group amino acid biosynthesis > histidine (10)
